Aminoacyl-tRNA synthetases in Zhouia spongiae HN-Y44

Genome GCF_022760175.1 (Bacteroidota); 19 of 26 orthologous groups present.

- AlaS, Alanyl-tRNA synthetase (COG0013; EC 6.1.1.7): MQE36_RS07685 (WP_242938828.1, 870 aa)
- AsnS, Aspartyl/asparaginyl-tRNA synthetase (COG0017; EC 6.1.1.22): MQE36_RS02875 (WP_242937696.1, 478 aa)
- ArgS, Arginyl-tRNA synthetase (COG0018; EC 6.1.1.19): MQE36_RS08930 (WP_242935634.1, 590 aa)
- AspS, Aspartyl-tRNA synthetase (COG0173; EC 6.1.1.12): MQE36_RS03085 (WP_242937733.1, 582 aa)
- CysS, Cysteinyl-tRNA synthetase (COG0215; EC 6.1.1.16): MQE36_RS01685 (WP_242937471.1, 495 aa)
- GRS1, Glycyl-tRNA synthetase (COG0423; EC 6.1.1.14): MQE36_RS07075 (WP_242938464.1, 515 aa)
- HisS, Histidyl-tRNA synthetase (COG0124; EC 6.1.1.21): MQE36_RS15320 (WP_242936843.1, 455 aa)
- IleS, Isoleucyl-tRNA synthetase (COG0060; EC 6.1.1.5): MQE36_RS03750 (WP_242937835.1, 1134 aa)
- LeuS, Leucyl-tRNA synthetase (COG0495; EC 6.1.1.4): MQE36_RS03915 (WP_242937868.1, 937 aa)
- LysU, Lysyl-tRNA synthetase (class II) (COG1190; EC 6.1.1.6): MQE36_RS07860 (WP_242938615.1, 563 aa)
- MetG, Methionyl-tRNA synthetase (COG0143; EC 6.1.1.10): MQE36_RS07025 (WP_242938825.1, 683 aa)
- PheS, Phenylalanyl-tRNA synthetase alpha subunit (COG0016; EC 6.1.1.20): MQE36_RS06345 (WP_242938332.1, 339 aa)
- PheT, Phenylalanyl-tRNA synthetase beta subunit (COG0072; EC 6.1.1.20): MQE36_RS14000 (WP_242936598.1, 808 aa)
- ProS, Prolyl-tRNA synthetase (COG0442; EC 6.1.1.15): MQE36_RS01665 (WP_242937467.1, 492 aa)
- SerS, Seryl-tRNA synthetase (COG0172; EC 6.1.1.11): MQE36_RS04250 (WP_242937934.1, 423 aa), MQE36_RS14655 (WP_242936720.1, 391 aa)
- TrpS, Tryptophanyl-tRNA synthetase (COG0180; EC 6.1.1.2): MQE36_RS04810 (WP_242938042.1, 323 aa)
- TyrS, Tyrosyl-tRNA synthetase (COG0162; EC 6.1.1.1): MQE36_RS07115 (WP_242938472.1, 431 aa)
- ThrS, Threonyl-tRNA synthetase (COG0441; EC 6.1.1.3): MQE36_RS10400 (WP_242935913.1, 647 aa)
- ValS, Valyl-tRNA synthetase (COG0525; EC 6.1.1.9): MQE36_RS01265 (WP_242937395.1, 878 aa)
Not found in this genome: GatA (COG0154), GatB (COG0064), GatC (COG0721), GlyS (COG0751), GlyQ (COG0752), LysS (COG1384), SepRS (COG2024)
